farnesylcysteine salvage pathway

Organism: Glycine max
Source: SoyCyc table of 20230103 (computationally predicted pathway/genome database)

Identifier: PWY-6577
Synonyms: farnesylcysteine detoxification pathway; (E,E)-farnesyl diphosphate biosynthesis II; all trans-farnesyl diphosphate biosynthesis II; farnesylcysteine from farnesylated protein salvage pathway
Pathway class: All-Trans-Farnesyl-PP-Biosynthesis; Detoxification
Evidence in the reference record: computational

Summary (from the reference record of this pathway):
Protein prenylation is an important regulatory modification that can often affect the ability of proteins to interact with membranes or other proteins. Through a series of successive reactions, prenylated proteins typically end up with a C-terminal cysteine residue bearing a farnesylcysteine or geranylgeranylcysteine methyl ester. Therefore, during the process of prenylated protein degradation, S-(2E,6E)-farnesyl-L-cysteine or all-trans-geranylgeranylcysteine are typically released [PMID 17425716, 19969520]. The pathway depicted here shows a way that these isoprenylcysteine compounds can be recycled for further use in the cell while preventing the accumulation of potentially dangerous substances. For instance, free S-(2E,6E)-farnesyl-L-cysteine can cause problems for cells by acting as a competitive inhibitor of regulatory isoprenylcysteine methyltransferases (ICMTs) that modify prenylated proteins [PMID 19969520]. And, 2-trans,-6-trans-farnesol can be toxic at high levels [PMID 10938345]. Meanwhile, (2E,6E)-farnesyl diphosphate is an important compound used for protein prenylation, sterol biosynthesis, and sesquiterpene biosynthesis [PMID 10557276]. Although this pathway has been hypothesized to occur in Arabidopsis thaliana col and other important enzymatic activities associated with the pathway have been detected in Nicotiana tabacum and Ipomoea batatas, there is no direct evidence for all of the enzymes present in the pathway in any one species. It is also unclear what other species this pathway is likely to exist in. Given the widespread occurence of prenylated proteins and biosynthetic pathways that utilize (2E,6E)-farnesyl diphosphate in the plant kingdom, numerous plant species may use this pathway. However, there are alternative mechanisms for metabolizing S-(2E,6E)-farnesyl-L-cysteine and farnesylcysteine methyl esters that depend on the activity of flavin-dependent monooxygenases or cysteine Β-lyases shown to exist in pigs and rats [PMID 8199308, 2318851] which may also exist in some plants. Yeast also certainly generate farnesylated proteins [PMID 1917931], but the fate of S-(2E,6E)-farnesyl-L-cysteine and farnesylcysteine methyl esters in fungi is unknown. Currently, there is no evidence for the existence of this pathway in prokaryotes. Interestingly, blocks in early steps in this pathway can affect biological processes that depend on protein prenylation. For instance, abscisic acid (ABA)-mediated signaling in Arabidopsis thaliana col involves the targeted methylation of the farnesylcysteine residue on prenylated proteins via isoprenylcysteine methyltransferases (ICMTs). Normal ABA signaling is disrupted when mutants with lowered farnesylcysteine lyase activity have elevated levels of free S-(2E,6E)-farnesyl-L-cysteine that acts as a competitive inhibitor of ICMTs [PMID 17425716, 19969520].

Reaction steps:
1. S-(2E,6E)-farnesyl-L-cysteine + dioxygen + H2O => (2E,6E)-farnesal + L-cysteine + hydrogen peroxide (EC 1.8.3.6; RXN-11623)
   enzyme: farnesylcysteine lyase, encoded by Glyma.06G155750, Glyma.04G210301
2. (2E,6E)-farnesal + NADPH + H+ => (2E,6E)-farnesol + NADP+ (EC 1.1.1.216; FARNESOL-DEHYDROGENASE-RXN)
   no enzyme is linked to this step in the database
3. CTP + (2E,6E)-farnesol => CDP + (2E,6E)-farnesyl phosphate + H+ (EC 2.7.1.216; RXN-11625)
   enzyme: farnesol kinase, encoded by Glyma.18G059900
4. (2E,6E)-farnesyl phosphate + CTP => (2E,6E)-farnesyl diphosphate + CDP (EC 2.7.4.32; RXN-11626)
   no enzyme is linked to this step in the database

Genes (3): Glyma.06G155750, Glyma.04G210301, Glyma.18G059900
